A KEGG organism pathway
Organism: Geotalea daltonii (Prokaryotes > Bacteria > Thermodesulfobacteriota > Geotalea)
Projected from a reference pathway through KEGG orthologs, so not all of it need apply to this organism.

Reactions
* Propanoyl-CoA <=> Propenoyl-CoA. Electron-transferring flavoprotein + Propanoyl-CoA <=> Reduced electron-transferring flavoprotein + Propenoyl-CoA (R04432, EC 1.3.8.1). Catalysed by butyryl-CoA dehydrogenase: Geob_2186.
* beta-Alanine => Pantothenate. ATP + (R)-Pantoate + beta-Alanine <=> AMP + Diphosphate + Pantothenate (R02473, EC 6.3.2.1). Catalysed by pantoate--beta-alanine ligase: panC (Geob_2876).
* L-Aspartate => beta-Alanine. L-Aspartate <=> beta-Alanine + CO2 (R00489, EC 4.1.1.15). Catalysed by glutamate decarboxylase: Geob_1151.

The pathway described above: beta-Alanine metabolism - Geotalea daltonii
KEGG pathway geo00410
Class: Metabolism > Metabolism of other amino acids
